Organism: Micromonospora olivasterospora. Proteins placed by automatic annotation (unreviewed entries).

Member: 3-hydroxyacyl-CoA dehydrogenase (EC 1.1.1.35). Genes: JD77_04063 (A0A562IDI4)
  a (3S)-3-hydroxyacyl-CoA + NAD(+) = a 3-oxoacyl-CoA + NADH + H(+) [RHEA:22432]
Member. Genes: JD77_00953 (A0A562I4S8)
  a 2,3-saturated acyl-CoA + A = a 2,3-dehydroacyl-CoA + AH2 [RHEA:48608]

Pathway: fatty acid beta-oxidation (lipid metabolism) in Micromonospora olivasterospora.
